Leukotriene B4 biosynthesis in Gopherus evgoodei

Class: Lipid metabolism. Proteins placed by automatic annotation (unreviewed entries).

Member: leukotriene-A4 hydrolase (EC 3.3.2.6). Genes: LTA4H (A0A8C4VHF1)
  leukotriene A4 + H2O = leukotriene B4 [RHEA:22324]
